A KEGG organism pathway
Organism: Cytobacillus solani (Prokaryotes > Bacteria > Bacilli > Cytobacillus)
The steps and any description are KEGG's general ones. This genome's genes are matched to them by orthology.
Only part of this genome's gene assignments is listed here.

[Reactions]
2-Oxo-3-hydroxy-4-phosphobutanoate <=> O-Phospho-4-hydroxy-L-threonine. O-Phospho-4-hydroxy-L-threonine + 2-Oxoglutarate <=> 2-Oxo-3-hydroxy-4-phosphobutanoate + L-Glutamate (R05085, EC 2.6.1.52). Catalysed by phosphoserine aminotransferase: serC (LIS82_08515).
D-Ribose 5-phosphate + D-Glyceraldehyde 3-phosphate + L-Glutamine => Pyridoxal phosphate. D-Ribose 5-phosphate + D-Glyceraldehyde 3-phosphate + L-Glutamine <=> Pyridoxal phosphate + L-Glutamate + 3 H2O + Orthophosphate (R10089, EC 4.3.3.6). Catalysed by pyridoxal 5'-phosphate synthase pdxS subunit: pdxS (LIS82_00085), pdxS (LIS82_11900), pdxS (LIS82_27240); pyridoxal 5'-phosphate synthase pdxT subunit: pdxT (LIS82_00090).
O-Phospho-4-hydroxy-L-threonine => 4-Hydroxy-L-threonine. O-Phospho-4-hydroxy-L-threonine + H2O <=> 4-Hydroxy-L-threonine + Orthophosphate (R05086, EC 4.2.3.1). Catalysed by threonine synthase: thrC (LIS82_22700).
Pyridoxal => Pyridoxal phosphate. ATP + Pyridoxal <=> ADP + Pyridoxal phosphate (R00174, EC 2.7.1.35). Catalysed by pyridoxine kinase: thiD (LIS82_11820), pdxK (LIS82_25650), thiD (LIS82_27015).
Pyridoxine => Pyridoxine phosphate. ATP + Pyridoxine <=> ADP + Pyridoxine phosphate (R01909, EC 2.7.1.35). Catalysed by pyridoxine kinase: thiD, pdxK.
Pyridoxamine => Pyridoxamine phosphate. ATP + Pyridoxamine <=> ADP + Pyridoxamine phosphate (R02493, EC 2.7.1.35). Catalysed by pyridoxine kinase: thiD, pdxK.

This pathway is Vitamin B6 metabolism - Cytobacillus solani.
KEGG pathway csoa00750
Class: Metabolism > Metabolism of cofactors and vitamins

[Modules complete in this genome]
Pyridoxal phosphate biosynthesis, R5P + glyceraldehyde-3P + glutamine => pyridoxal-P (M00916)
